A KEGG organism pathway
Organism: Flammeovirga pectinis (Prokaryotes > Bacteria > Bacteroidota > Flammeovirga)
The steps and any description are KEGG's general ones. This genome's genes are matched to them by orthology.
Only part of this genome's gene assignments is listed here.

Reactions:
Glycerone phosphate => D-Glyceraldehyde 3-phosphate. D-Glyceraldehyde 3-phosphate <=> Glycerone phosphate (R01015, EC 5.3.1.1). Catalysed by triosephosphate isomerase (TIM): EI427_19595.

The pathway described above: Inositol phosphate metabolism - Flammeovirga pectinis
KEGG pathway fll00562
Class: Metabolism > Carbohydrate metabolism
